Organism: Mycolicibacterium arabiense. Proteins placed by automatic annotation (unreviewed entries).

Member: 3-(3-hydroxy-phenyl)propanoic acid hydroxylase (EC 1.14.13.127). Genes: mhpA_2 (MARA_57620, A0A7I7S604)
  3-(3-hydroxyphenyl)propanoate + NADH + O2 + H(+) = 3-(2,3-dihydroxyphenyl)propanoate + NAD(+) + H2O [RHEA:24785]
  (2E)-3-(3-hydroxyphenyl)prop-2-enoate + NADH + O2 + H(+) = (2E)-3-(2,3-dihydroxyphenyl)prop-2-enoate + NAD(+) + H2O [RHEA:27846]
Member: 3-carboxyethylcatechol 2,3-dioxygenase (EC 1.13.11.16). Genes: mhpB (MARA_57630, A0A7I7S8G7)
  (2E)-3-(2,3-dihydroxyphenyl)prop-2-enoate + O2 = (2Z,4E,7E)-2-hydroxy-6-oxonona-2,4,7-trienedioate + H(+) [RHEA:25054]
  3-(2,3-dihydroxyphenyl)propanoate + O2 = (2Z,4E)-2-hydroxy-6-oxonona-2,4-dienedioate + H(+) [RHEA:23840]

Pathway: 3-phenylpropanoate degradation (aromatic compound metabolism) in Mycolicibacterium arabiense.
